Pathway: Carbon fixation pathways in prokaryotes - Microbulbifer hydrolyticus
KEGG pathway mhyd00720
Organism: Microbulbifer hydrolyticus (Prokaryotes > Bacteria > other Gammaproteobacteria > Microbulbifer)
Projected from a reference pathway through KEGG orthologs, so not all of it need apply to this organism.
Class: Metabolism > Energy metabolism

Carbon fixation is an important pathway for autotrophs living in various environments. Plants and cyanobacteria fix CO2 as organic compounds using solar energy mainly by the reductive pentose phosphate cycle (also called Calvin cycle, Calvin-Benson cycle, or Calvin-Benson-Bassham cycle). There are, at least, five additional carbon fixation pathways known to exist in autotrophic bacteria and archaea, which differ in reducing compounds, energy source, and oxygen sensitivity of enzymes. (i) The reductive citric acid cycle (Arnon-Buchanan cycle) is found in microaerophiles and anaerobes, such as green sulfur bacteria. In one complete turn of this cycle, four molecules of CO2 are fixed by the enzymes that are sensitive to oxygen, resulting in the production of one molecule of oxaloacetate, which is itself an intermediate of the cycle. (ii) The reductive acetyl-CoA pathway (Wood-Ljungdahl pathway) is found in strictly anaerobic bacteria and archaea (Proteobacteria, Planctomycetes, Spirochaetes, and Euryarchaeota), some of which are methane-forming. A bifunctional enzyme, carbon monoxide dehydrogenase/acetyl-CoA synthase, catalyzes the reactions from CO2 to CO and from CO2 to a methyl group, and then to generate acetyl-CoA. (iii) The 3-hydroxypropionate bicycle is found in some green non-sulphur bacteria of the family Chloroflexaceae. In one complete turn of this bicycle, three molecules of bicarbonate are converted into one molecule of pyruvate. In addition, this bicycle provides the secondary benefit of useful intermediates for biosynthesis: acetyl-CoA, glyoxylate, and succinyl-CoA. (iv) The hydroxypropionate-hydroxybutyrate cycle is found in aerobic Crenarchaeota, Acidianus, Metallosphaera, and Sulfolobales. Some of the intermediates and the carboxylation reactions are the same as in the 3-hydroxypropionate bicycle. One complete turn of this cycle generates two molecules of acetyl-CoA, one of which is reutilized in the the cycle and the other is removed for cell material biosynthesis. (v) The dicarboxylate-hydroxybutyrate cycle was named after its intermediates: succinate (a kind of dicarboxylate) and hydroxybutyrate. This cycle has been found only in Ignicoccus hospitals, a strictly anaerobic hyperthermophilic archaea. Recent genome study suggests that this cycle may exist in Desulfurococcales (to which Ignicoccus belongs) and Thermoproteales (a taxon close to the origin of archaea). The first half of the cycle, from acetyl-CoA to succinate-CoA, corresponds to the reductive citric acid cycle and the latter half of the cycle, from succinate-CoA to two molecules of acetyl-CoA, corresponds to the hydroxypropionate-hydroxybutyrate cycle.

[Phosphate acetyltransferase-acetate kinase pathway, acetyl-CoA => acetate (module M00579, complete in this genome)]
(1) Acetyl-CoA <=> Acetyl phosphate. Acetyl-CoA + Orthophosphate <=> CoA + Acetyl phosphate (R00230, EC 2.3.1.8). Catalysed by phosphate acetyltransferase: GTQ55_09250.
(2) Acetyl phosphate <=> Acetate. ATP + Acetate <=> ADP + Acetyl phosphate (R00315, EC 2.7.2.1). Catalysed by acetate kinase: GTQ55_09245.

[Reductive citrate cycle (Arnon-Buchanan cycle) (module M00173, partly present)]
(1) Acetyl-CoA => Pyruvate. Reaction R01196 or R10866. No gene is listed for this step.
(2) Pyruvate => Phosphoenolpyruvate. ATP + Pyruvate + H2O <=> AMP + Phosphoenolpyruvate + Orthophosphate (R00199, EC 2.7.9.2). Catalysed by pyruvate, water dikinase: ppsA (GTQ55_09025), ppsA (GTQ55_09280).
(3) Phosphoenolpyruvate => Oxaloacetate. Orthophosphate + Oxaloacetate <=> H2O + Phosphoenolpyruvate + CO2 (R00345, EC 4.1.1.31). Catalysed by phosphoenolpyruvate carboxylase: GTQ55_00945.
(4) Oxaloacetate => (S)-Malate. (S)-Malate + NAD+ <=> Oxaloacetate + NADH + H+ (R00342, EC 1.1.1.37). Catalysed by malate dehydrogenase: GTQ55_09365.
(5) (S)-Malate <=> Fumarate. (S)-Malate <=> Fumarate + H2O (R01082, EC 4.2.1.2). Catalysed by fumarate hydratase, class I: GTQ55_06465; fumarate hydratase, class II: GTQ55_07395.
(6) Fumarate <=> Succinate. Quinone + Succinate <=> Hydroquinone + Fumarate (R02164, EC 1.3.5.1). Catalysed by succinate dehydrogenase flavoprotein subunit: GTQ55_05355; succinate dehydrogenase iron-sulfur subunit: sdhB (GTQ55_05360); succinate dehydrogenase cytochrome b subunit: sdhC (GTQ55_05345); succinate dehydrogenase membrane anchor subunit: sdhD (GTQ55_05350).
(7) Succinate => Succinyl-CoA. ATP + Succinate + CoA <=> ADP + Orthophosphate + Succinyl-CoA (R00405, EC 6.2.1.5). Catalysed by succinyl-CoA synthetase alpha subunit: sucD (GTQ55_05385); succinyl-CoA synthetase beta subunit: sucC (GTQ55_05380).
(8) Succinyl-CoA => 2-Oxoglutarate. Reaction R01197. No gene is listed for this step.
(9) 2-Oxoglutarate => Isocitrate. Isocitrate + NADP+ <=> 2-Oxoglutarate + CO2 + NADPH + H+ (R00267, EC 1.1.1.42). Catalysed by isocitrate dehydrogenase: GTQ55_09175.
(10) Isocitrate => cis-Aconitate. Isocitrate <=> cis-Aconitate + H2O (R01900, EC 4.2.1.3). Catalysed by aconitate hydratase 2 / 2-methylisocitrate dehydratase: acnB (GTQ55_07820); aconitate hydratase A / 2-methylisocitrate dehydratase: GTQ55_15125.
(11) cis-Aconitate => Citrate. Citrate <=> cis-Aconitate + H2O (R01325, EC 4.2.1.3). Catalysed by aconitate hydratase 2 / 2-methylisocitrate dehydratase: acnB; aconitate hydratase A / 2-methylisocitrate dehydratase: GTQ55_15125.
(12) Citrate => (3S)-Citryl-CoA. Reaction R01322. No gene is listed for this step.
(13) (3S)-Citryl-CoA => Oxaloacetate + Acetyl-CoA. Reaction R00354. No gene is listed for this step.

[Further reactions]
- Acetyl-CoA => Malonyl-CoA. ATP + Acetyl-CoA + HCO3- <=> ADP + Orthophosphate + Malonyl-CoA (R00742, EC 6.4.1.2). Catalysed by acetyl-CoA carboxylase, biotin carboxylase subunit: accC (GTQ55_15990); acetyl-CoA carboxylase carboxyl transferase subunit alpha: GTQ55_06305; acetyl-CoA carboxylase carboxyl transferase subunit beta: GTQ55_11860; acetyl-CoA carboxylase biotin carboxyl carrier protein: GTQ55_15985.
- Acetoacetyl-CoA => Acetyl-CoA. 2 Acetyl-CoA <=> CoA + Acetoacetyl-CoA (R00238, EC 2.3.1.9). Catalysed by acetyl-CoA C-acetyltransferase: GTQ55_08295, GTQ55_10555, GTQ55_13185.
- 10-Formyltetrahydrofolate => 5,10-Methenyltetrahydrofolate. 5,10-Methenyltetrahydrofolate + H2O <=> 10-Formyltetrahydrofolate + H+ (R01655, EC 3.5.4.9). Catalysed by methylenetetrahydrofolate dehydrogenase (NADP+) / methenyltetrahydrofolate cyclohydrolase: folD (GTQ55_07950).
- 5,10-Methenyltetrahydrofolate => 5,10-Methylenetetrahydrofolate. 5,10-Methylenetetrahydrofolate + NADP+ <=> 5,10-Methenyltetrahydrofolate + NADPH (R01220, EC 1.5.1.5). Catalysed by methylenetetrahydrofolate dehydrogenase (NADP+) / methenyltetrahydrofolate cyclohydrolase: folD.
- 5,10-Methylenetetrahydrofolate => 5-Methyltetrahydrofolate. 5-Methyltetrahydrofolate + NAD+ <=> 5,10-Methylenetetrahydrofolate + NADH + H+ (R07168, EC 1.5.1.54). Catalysed by methylenetetrahydrofolate reductase (NADH): metF (GTQ55_02380).
- Acetate => Acetyl-CoA. ATP + Acetate + CoA <=> AMP + Diphosphate + Acetyl-CoA (R00235, EC 6.2.1.1). Catalysed by acetyl-CoA synthetase: acs (GTQ55_02155), acs (GTQ55_05215).

[Compounds on the reference map, across all species]
CO2; Pyruvate; Acetyl-CoA; 2-Oxoglutarate; Acetate; Oxaloacetate; Succinate; Glyoxylate; Formate; Phosphoenolpyruvate; Malonyl-CoA; Succinyl-CoA; Propanoyl-CoA; Tetrahydrofolate; Fumarate; 5,10-Methylenetetrahydrofolate; (S)-Malate; Citrate; 3-Oxopropanoate; Acetyl phosphate; Succinate semialdehyde; 10-Formyltetrahydrofolate; CO; HCO3-; Isocitrate; Acetoacetyl-CoA; cis-Aconitate; 5-Methyltetrahydrofolate; 5,10-Methenyltetrahydrofolate; (3S)-Citryl-CoA; (S)-Methylmalonyl-CoA; Crotonoyl-CoA; Propenoyl-CoA; 4-Hydroxybutanoic acid; (3S)-Citramalyl-CoA; 3-Hydroxypropanoate; (S)-3-Hydroxybutanoyl-CoA; (R)-Methylmalonyl-CoA; L-Malyl-CoA; 3-Hydroxypropionyl-CoA; L-erythro-3-Methylmalyl-CoA; 2-Methylfumaryl-CoA; 4-Hydroxybutyryl-CoA; 3-Methylfumaryl-CoA

[Modules complete in this genome]
- Phosphate acetyltransferase-acetate kinase pathway, acetyl-CoA => acetate (M00579)

[Related pathways]
- Carbon fixation by Calvin cycle
